Glycerophospholipid metabolism in Mucilaginibacter rubeus

Class: Membrane lipid metabolism. Proteins placed by automatic annotation (unreviewed entries).

Member: glycerol-3-phosphate dehydrogenase [NAD(P)(+)] (EC 1.1.1.94); glycerol-3-phosphate dehydrogenase (NAD(+)) (EC 1.1.1.8). Genes: gpsA (DEO27_029200, A0A5C1I7L9)
  sn-glycerol 3-phosphate + NAD(+) = dihydroxyacetone phosphate + NADH + H(+) [RHEA:11092]
  sn-glycerol 3-phosphate + NADP(+) = dihydroxyacetone phosphate + NADPH + H(+) [RHEA:11096]
